AGORA2 Enterococcus gallinarum ERR2221218: Glutamate metabolism
Organism: Enterococcus gallinarum ERR2221218
6 reactions and 8 genes.

reaction | equation | compartment | EC | gene rule | PMID
D-alanine transaminase | 2-Oxoglutarate + D-alanine <-> D-Glutamate + Pyruvate | cytosol | 2.6.1.21 | ERR2221218.contigs.RAST.CDS.2532 | -
glutamate racemase | D-Glutamate <-> L-glutamate | cytosol | 5.1.1.3 | ERR2221218.contigs.RAST.CDS.2570 | -
Glutamine Synthetase | ATP + L-glutamate + Ammonium -> ADP + L-glutamine + H+ + phosphate | cytosol | 6.3.1.2 | ERR2221218.contigs.RAST.CDS.439 | -
L-Glutamate:NADP+ oxidoreductase (transaminating) | 2 L-glutamate + NADP+ <-> 2-Oxoglutarate + L-glutamine + H+ + NADPH | cytosol | 1.4.1.13 | ERR2221218.contigs.RAST.CDS.294 and ERR2221218.contigs.RAST.CDS.293 | -
glutamate dehydrogenase (NADP) | L-glutamate + H2O + NADP+ <-> 2-Oxoglutarate + H+ + NADPH + Ammonium | cytosol | 1.4.1.4 | ERR2221218.contigs.RAST.CDS.1459 | -
Glutamate Decarboxylase | L-glutamate + H+ -> 4-Aminobutanoate + CO2 | cytosol | 4.1.1.15 | ERR2221218.contigs.RAST.CDS.2256 or ERR2221218.contigs.RAST.CDS.1959 | -